23S rRNA modification in Vitreoscilla filiformis ATCC 15551

Genome GCF_002222655.1 (Betaproteobacteria); 8 of 12 orthologous groups present.

- RlmE, 23S rRNA U2552 (ribose-2'-O)-methylase RlmE/FtsJ (COG0293; EC 2.1.1.166): VITFI_RS09010 (WP_089416667.1, 226 aa)
- RlmH, 23S rRNA pseudoU1915 N3-methylase RlmH (COG1576; EC 2.1.1.177): VITFI_RS08855 (WP_089416642.1, 155 aa)
- RlmJ, 23S rRNA A2030 N6-methylase RlmJ (COG2961; EC 2.1.1.266): VITFI_RS04085 (WP_089415906.1, 296 aa)
- RlmK, 23S rRNA G2069 N7-methylase RlmK or C1962 C5-methylase RlmI (COG1092; EC 2.1.1.264): VITFI_RS04860 (WP_089417972.1, 393 aa)
- RlmL, 23S rRNA G2445 N2-methylase RlmL (COG0116; EC 2.1.1.173): VITFI_RS04780 (WP_089416023.1, 431 aa)
- RlmN, 23S rRNA A2503 and tRNA A37 adenine C2-methylase RlmN (COG0820; EC 2.1.1.192): VITFI_RS13600 (WP_089417426.1, 379 aa), VITFI_RS16685 (WP_089418286.1, 360 aa)
- RlhA, 23S rRNA C2501 and tRNA U34 5'-hydroxylation protein RlhA/YrrN/YrrO (COG0826): VITFI_RS01480 (WP_089417911.1, 456 aa), VITFI_RS11000 (WP_089416994.1, 673 aa)
- RluA, 23S rRNA- or tRNA-specific pseudouridine synthase RluA (COG0564; EC 5.4.99.28;EC 5.4.99.29): VITFI_RS00275 (WP_089415297.1, 317 aa), VITFI_RS02315 (WP_232476651.1, 344 aa), VITFI_RS08505 (WP_232476520.1, 238 aa), VITFI_RS13210 (WP_232476621.1, 219 aa), VITFI_RS13620 (WP_198301484.1, 326 aa)
Not found in this genome: RlmF (COG3129), RlmM (COG2933), MrnC (COG1939), YhaM (COG3481)
